One subsystem of EMBL GEMs Sediminibacillus halophilus CGMCC 1 6199, a genome-scale metabolic model of Sediminibacillus halophilus CGMCC 1 6199: 12 reactions and 13 genes.
The model file names no subsystems; reactions are grouped by the subsystem or pathway that their identifiers have in BiGG, VMH, KEGG or MetaCyc, so a group may be only a fragment of its pathway.

1. Histidinol-phosphatase, EC 3.1.3.15
   H2O + L-Histidinol phosphate → L-Histidinol + Phosphate  (cytosol)
   Genes: WP_074597253.1

2. Histidinol dehydrogenase, EC 1.1.1.23
   H2O + L-Histidinol + 2 NAD+ → 3 H+ + L-Histidine + 2 NADH  (cytosol)
   Genes: WP_074597250.1

3. Histidase r, EC 4.3.1.3
   L-Histidine → Ammonium + Urocanate  (cytosol)
   Genes: WP_074600120.1

4. Urocanase, EC 4.2.1.49
   H2O + Urocanate → 4-Imidazolone-5-propanoate  (cytosol)
   Genes: WP_074600121.1

5. Imidazolonepropionase, EC 3.5.2.7
   H2O + 4-Imidazolone-5-propanoate → H+ + N-Formimidoyl-L-glutamate  (cytosol)
   Genes: WP_074598826.1 or WP_074600032.1

6. Phosphoribosylpyrophosphate synthetase, EC 2.7.6.1
   ATP + Alpha-D-Ribose 5-phosphate ⇌ AMP + H+ + 5-Phospho-alpha-D-ribose 1-diphosphate  (cytosol)
   Genes: WP_026568980.1

7. ATP phosphoribosyltransferase, EC 2.4.2.17
   ATP + 5-Phospho-alpha-D-ribose 1-diphosphate → Diphosphate + 1-(5-Phosphoribosyl)-ATP  (cytosol)
   Genes: WP_074597251.1

8. Phosphoribosyl-ATP pyrophosphatase, EC 3.6.1.31
   H2O + 1-(5-Phosphoribosyl)-ATP → H+ + Diphosphate + 1-(5-Phosphoribosyl)-AMP  (cytosol)
   Genes: WP_074597245.1

9. Phosphoribosyl-AMP cyclohydrolase, EC 3.5.4.19
   H2O + 1-(5-Phosphoribosyl)-AMP → 1-(5-Phosphoribosyl)-5-[(5-phosphoribosylamino)methylideneamino]imidazole-4-carboxamide  (cytosol)
   Genes: WP_074597245.1

10. 1-(5-phosphoribosyl)-5-[(5-phosphoribosylamino)methylideneamino)imidazole-4-carboxamide isomerase, EC 5.3.1.16
   1-(5-Phosphoribosyl)-5-[(5-phosphoribosylamino)methylideneamino]imidazole-4-carboxamide ⇌ 5-[(5-phospho-1-deoxyribulos-1-ylamino)methylideneamino]-1-(5-phosphoribosyl)imidazole-4-carboxamide  (cytosol)
   Genes: WP_074597247.1

11. Imidazole-glycerol-3-phosphate synthase, EC 4.1.3.-
   L-Glutamine + 5-[(5-phospho-1-deoxyribulos-1-ylamino)methylideneamino]-1-(5-phosphoribosyl)imidazole-4-carboxamide → 5-Amino-1-(5-Phospho-D-ribosyl)imidazole-4-carboxamide + D-erythro-1-(Imidazol-4-yl)glycerol 3-phosphate + L-Glutamate + H+  (cytosol)
   Genes: WP_074597246.1 and WP_074597248.1

12. Imidazoleglycerol-phosphate dehydratase, EC 4.2.1.19
   D-erythro-1-(Imidazol-4-yl)glycerol 3-phosphate → H2O + 3-(Imidazol-4-yl)-2-oxopropyl phosphate  (cytosol)
   Genes: WP_074597249.1

Genes: WP_074597251.1, WP_074600120.1, WP_074597250.1, WP_074597253.1, WP_074597246.1, WP_074597248.1, WP_074597249.1, WP_074598826.1, WP_074600032.1, WP_074597245.1, WP_074597247.1, WP_026568980.1, WP_074600121.1

Subsystem: Histidine metabolism